Phosphatidylcholine biosynthesis in Drosophila hydei

Class: Phospholipid metabolism. Proteins placed by automatic annotation (unreviewed entries).

Other members. Genes: LOC111603688 (A0A6J1M9Z1)
